Organism: Campylobacter upsaliensis. Proteins placed by automatic annotation (unreviewed entries).

Member: aconitate hydratase (EC 4.2.1.3); 2-methylisocitrate dehydratase (EC 4.2.1.99). Genes: CT510_06360 (A0A7U8B3P5)
  citrate = D-threo-isocitrate [RHEA:10336]
  (2S,3R)-3-hydroxybutane-1,2,3-tricarboxylate = 2-methyl-cis-aconitate + H2O [RHEA:17941]

Pathway: propanoate degradation (organic acid metabolism) in Campylobacter upsaliensis.
